LPS core biosynthesis in Vibrio ichthyoenteri ATCC 700023

Class: Bacterial outer membrane biogenesis. Proteins placed by automatic annotation (unreviewed entries).

Member: D-glycero-beta-D-manno-heptose-7-phosphate kinase (EC 2.7.1.167); D-glycero-beta-D-manno-heptose 1-phosphate adenylyltransferase (EC 2.7.7.70). Genes: hldE (VII00023_14795, F9RWJ5)
  D-glycero-beta-D-manno-heptose 7-phosphate + ATP = D-glycero-beta-D-manno-heptose 1,7-bisphosphate + ADP + H(+) [RHEA:27473]
  D-glycero-beta-D-manno-heptose 1-phosphate + ATP + H(+) = ADP-D-glycero-beta-D-manno-heptose + diphosphate [RHEA:27465]
Member: lipid IVA 3-deoxy-D-manno-octulosonic acid transferase (EC 2.4.99.12). Genes: VII00023_01125 (F9S4M1)
  lipid IVA (E. coli) + CMP-3-deoxy-beta-D-manno-octulosonate = alpha-Kdo-(2->6)-lipid IVA (E. coli) + CMP + H(+) [RHEA:28066]
Member: 3-deoxy-D-manno-octulosonic acid kinase (EC 2.7.1.166). Genes: kdkA (VII00023_01095, F9S4L5)
  an alpha-Kdo-(2->6)-lipid IVA + ATP = a 4-O-phospho-alpha-Kdo-(2->6)-lipid IVA + ADP + H(+) [RHEA:74271]
